# D-Amino acid metabolism - Vibrio parahaemolyticus UCM-V493
KEGG pathway vph00470
Organism: Vibrio parahaemolyticus UCM-V493 (Prokaryotes > Bacteria > other Gammaproteobacteria > Vibrio)
Derived from the reference map by orthology, which does not show that the pathway is active here.
Class: Metabolism > Metabolism of other amino acids

Hydroxyproline degradation, trans-4-hydroxy-L-proline => 2-oxoglutarate (module M00948, complete in this genome)
1) Hydroxyproline <=> cis-4-Hydroxy-D-proline (R03296, EC 5.1.1.8). Catalysed by 4-hydroxyproline epimerase: VPUCM_1893.
2) cis-4-Hydroxy-D-proline => 1-Pyrroline-4-hydroxy-2-carboxylate. cis-4-Hydroxy-D-proline + Acceptor <=> 1-Pyrroline-4-hydroxy-2-carboxylate + Reduced acceptor (R11428, EC 1.5.99.-). Catalysed by D-hydroxyproline dehydrogenase: VPUCM_1892.
3) 1-Pyrroline-4-hydroxy-2-carboxylate => 2,5-Dioxopentanoate. 1-Pyrroline-4-hydroxy-2-carboxylate + H2O <=> 2,5-Dioxopentanoate + Ammonia (R02280, EC 3.5.4.22). Catalysed by 1-pyrroline-4-hydroxy-2-carboxylate deaminase: VPUCM_1889.
4) 2,5-Dioxopentanoate => 2-Oxoglutarate. 2,5-Dioxopentanoate + NADP+ + H2O <=> 2-Oxoglutarate + NADPH + H+ (R00264, EC 1.2.1.26). Catalysed by 2,5-dioxopentanoate dehydrogenase: VPUCM_1894.

Further reactions
L-Arginine <=> D-Arginine (R00567, EC 5.1.1.10). Catalysed by amino-acid racemase: VPUCM_2947.
L-Alanine <=> D-Alanine (R00401, EC 5.1.1.1). Catalysed by alanine racemase: VPUCM_20886, VPUCM_2837.
D-Alanine => D-Alanyl-D-alanine. ATP + 2 D-Alanine <=> ADP + Orthophosphate + D-Alanyl-D-alanine (R01150, EC 6.3.2.4). Catalysed by D-alanine-D-alanine ligase: VPUCM_20791.
L-Glutamine <=> D-Glutamine (R00579, EC 5.1.1.10). Catalysed by amino-acid racemase: VPUCM_2947.
D-Glutamine => D-Glutamate. D-Glutamine + H2O <=> D-Glutamate + Ammonia (R01579, EC 3.5.1.2). Catalysed by glutaminase: VPUCM_2705.
D-Glutamate => UDP-N-acetylmuramoyl-L-alanyl-D-glutamate. ATP + UDP-N-acetylmuramoyl-L-alanine + D-Glutamate <=> ADP + Orthophosphate + UDP-N-acetylmuramoyl-L-alanyl-D-glutamate (R02783, EC 6.3.2.9). Catalysed by UDP-N-acetylmuramoylalanine--D-glutamate ligase: VPUCM_0449.
D-Glutamate => N-Acetyl-D-glutamate. D-Glutamate + Acetyl-CoA <=> N-Acetyl-D-glutamate + CoA (R13096, EC 2.3.1.-). Catalysed by D-glutamate N-acetyltransferase: VPUCM_20314.
N-Acetyl-D-glutamate <=> N-Acetyl-L-glutamate (R13097, EC 5.1.1.25). Catalysed by L-Ala-D/L-Glu epimerase / N-acetyl-D-glutamate racemase: VPUCM_20313.
L-Glutamate <=> D-Glutamate (R00260, EC 5.1.1.3). Catalysed by glutamate racemase: VPUCM_3022.
L-Serine <=> D-Serine (R00589, EC 5.1.1.10). Catalysed by amino-acid racemase: VPUCM_2947.
D-Serine <=> Pyruvate. D-Serine <=> Pyruvate + Ammonia (R00221, EC 4.3.1.18). Catalysed by D-serine dehydratase: VPUCM_1970.
L-Ornithine <=> D-Ornithine (R00672, EC 5.1.1.10). Catalysed by amino-acid racemase: VPUCM_2947.
D-Phenylalanine => Phenylpyruvate. D-Phenylalanine + H2O + Quinone <=> Phenylpyruvate + Ammonia + Hydroquinone (R01374, EC 1.4.5.1). Catalysed by D-amino-acid dehydrogenase: VPUCM_0624.
L-Cysteine <=> D-Cysteine (R00903, EC 5.1.1.10). Catalysed by amino-acid racemase: VPUCM_2947.
LL-2,6-Diaminoheptanedioate <=> meso-2,6-Diaminoheptanedioate (R02735, EC 5.1.1.7). Catalysed by diaminopimelate epimerase: VPUCM_3067.
meso-2,6-Diaminoheptanedioate => L-Lysine. meso-2,6-Diaminoheptanedioate <=> L-Lysine + CO2 (R00451, EC 4.1.1.20). Catalysed by diaminopimelate decarboxylase: VPUCM_3068.
L-Lysine <=> D-Lysine (R00460, EC 5.1.1.10). Catalysed by amino-acid racemase: VPUCM_2947.

Modules complete in this genome
Hydroxyproline degradation, trans-4-hydroxy-L-proline => 2-oxoglutarate (M00948)
